Organism: Paenibacillus sambharensis. Proteins placed by automatic annotation (unreviewed entries).

Sub-pathway: D-ribose 5-phosphate from D-ribulose 5-phosphate (non-oxidative stage)
Step 1 of 1: ribose-5-phosphate isomerase (EC 5.3.1.6). Genes: rpiA (DNH61_02745, A0A2W1M013)
  aldehydo-D-ribose 5-phosphate = D-ribulose 5-phosphate [RHEA:14657]

Sub-pathway: D-glyceraldehyde 3-phosphate and beta-D-fructose 6-phosphate from D-ribose 5-phosphate and D-xylulose 5-phosphate (non-oxidative stage)
Step 2 of 3: transaldolase (EC 2.2.1.2). Genes: fsa (DNH61_08770, A0A2W1LMR9)
  D-sedoheptulose 7-phosphate + D-glyceraldehyde 3-phosphate = D-erythrose 4-phosphate + beta-D-fructose 6-phosphate [RHEA:17053]

Sub-pathway: D-ribulose 5-phosphate from D-glucose 6-phosphate (oxidative stage)
Step 1 of 3: glucose-6-phosphate dehydrogenase (NADP(+)) (EC 1.1.1.49); glucose-6-phosphate dehydrogenase [NAD(P)(+)] (EC 1.1.1.363). Genes: zwf (DNH61_25905, A0A2W1LEY0)
  D-glucose 6-phosphate + NADP(+) = 6-phospho-D-glucono-1,5-lactone + NADPH + H(+) [RHEA:15841]
Step 3 of 3: phosphogluconate dehydrogenase (NADP(+)-dependent, decarboxylating) (EC 1.1.1.44). Genes: DNH61_20225 (A0A2W1LH94)
  6-phospho-D-gluconate + NADP(+) = D-ribulose 5-phosphate + CO2 + NADPH [RHEA:10116]

Pathway: pentose phosphate pathway (carbohydrate degradation) in Paenibacillus sambharensis.
